fatty acid beta-oxidation V (unsaturated, odd number, di-isomerase-dependent)

Organism: Quercus suber
Source: CorkoakCyc enzyme list, placed on PMN pathways by enzyme name (computationally predicted pathway/genome database)

Identifier: PWY-6837
Pathway class: Fatty Acid Degradation
Linked pathways: a (2E)-2-enoyl-CoA -> fatty acid β-oxidation (peroxisome); a (5Z)-alkan-5-enoyl-CoA -> fatty acid β-oxidation (peroxisome)
Evidence in the reference record: computational

Summary (from the reference record of this pathway):
This is an alternative degradation route of fatty acids with cis-double bonds on odd-number carbons, for example, oleate, that was proposed after the identification of a delta3,5-delta2,4-dienoyl-CoA isomerase from yeast [PMID 10455114]. The physiological role of the yeast DCI1 however remains unclear since yeast mutants with a deletion in DCI1 showed no deficiency in utilization of oleate [PMID 10455114]. Later, this pathway was thought to be present in Arabidopsis based on the identification of the Arabidopsis DCI1 [PMID 16040662, 17434787]. No genetics data are available for the Arabidopsis DCI1 thus its physiological role in fatty acid degradation is still unclear. In this pathway, unsaturated fatty acids with cis-double bonds on odd-number carbons (i.e. a double bond on the 9th position in the case of oleate) are converted to cis-5-enoyl-CoA after two rounds of core beta oxidation cycle. Instead of continuing for another round of core beta-oxidation cycle which would yield cis-3-enoyl-CoA to enter fatty acid β-oxidation III (unsaturated, odd number), cis-5-enoyl-CoA once being oxidized to trans-2,cis-5-dienoyl-CoA exits the core beta oxidation. It is converted to trans-3,cis-5-dienoyl-CoA by delta3,delta2-enoyl-CoA isomerase. Trans-3,cis-5-dienoyl-CoA is then converted by the di-isomerase delta3,5-delta2,4-dienoyl-CoA isomerase to trans-2,trans-4-dienoyl-CoA. The latter is further converted to trans-3-enoyl-CoA by 2,4-dienoyl-CoA reductase. Finally, trans-3-enoyl-CoA is converted to trans-2-enoyl-CoA to reenter core beta oxidation for complete degradation.

Steps:
1. a (5Z)-alkan-5-enoyl-CoA + dioxygen => a (2E,5Z)-alka-2,5-dienoyl-CoA + hydrogen peroxide (EC 1.3.3.6; RXN-12518)
   enzyme: fatty-acyl coenzyme A oxidase, encoded by LOC111985261, LOC112036835, LOC111999820
2. a (2E,5Z)-alka-2,5-dienoyl-CoA <=> a (3E,5Z)-alka-3,5-dienoyl-CoA (EC 5.3.3.8; RXN-12519)
   no enzyme is linked to this step in the database
3. a (3E,5Z)-alka-3,5-dienoyl-CoA => a (2E,4E)-2,4-dienoyl-CoA (EC 5.3.3.21; RXN-12520)
   enzyme: Delta3,5-Delta2,4-dienoyl-CoA isomerase, encoded by LOC112008098, LOC111994488, LOC112031203
4. a (2E,4E)-2,4-dienoyl-CoA + NADPH => a (3E)-3-enoyl-CoA + NADP+ (EC 1.3.1.34; RXN-12521)
   no enzyme is linked to this step in the database
5. a (3E)-3-enoyl-CoA <=> a (2E)-2-enoyl-CoA (EC 5.3.3.8; RXN-7836)
   enzyme: enoyl-CoA isomerase, encoded by LOC112003303, LOC112003821, LOC111993892, LOC111994941, LOC112026503, LOC112010206, LOC111996487, LOC112010481, LOC111983925, LOC111984506, LOC111986685, LOC112014825, LOC112037898

Genes (19): LOC111985261, LOC112036835, LOC111999820, LOC112008098, LOC111994488, LOC112031203, LOC112003303, LOC112003821, LOC111993892, LOC111994941, LOC112026503, LOC112010206, LOC111996487, LOC112010481, LOC111983925, LOC111984506, LOC111986685, LOC112014825, LOC112037898
